Carotenoid biosynthesis - Corynebacterium striatum
KEGG pathway cstr00906
Organism: Corynebacterium striatum (Prokaryotes > Bacteria > Actinomycetota > Corynebacterium)
Projected from a reference pathway through KEGG orthologs, so not all of it need apply to this organism.
Class: Metabolism > Metabolism of terpenoids and polyketides

[Reactions]
  Geranylgeranyl diphosphate => Prephytoene diphosphate. 2 Geranylgeranyl diphosphate <=> Diphosphate + Prephytoene diphosphate (R02065, EC 2.5.1.32). Catalysed by 15-cis-phytoene synthase: CBE89_03555.
  Prephytoene diphosphate => 15-cis-Phytoene. Prephytoene diphosphate <=> Diphosphate + 15-cis-Phytoene (R04218, EC 2.5.1.32). Catalysed by 15-cis-phytoene synthase: CBE89_03555.
  Prephytoene diphosphate => 15-cis-Phytoene. Prephytoene diphosphate <=> all-trans-Phytoene + Diphosphate (R07270, EC 2.5.1.32). Catalysed by 15-cis-phytoene synthase: CBE89_03555.
